N-Glycan biosynthesis in Glycine max
Subsystem of Path2Models BMID000000141055, a genome-scale metabolic model of Glycine max. It holds 29 reactions and 57 genes.
The model assigns no subsystems; reactions are grouped by the KEGG pathway of their KEGG reaction, so a group may be only a fragment of its pathway. Arrows are two-way because the pipeline did not curate directions.

- H2O + Dolichyl diphosphate <-> 2 H(+) + Dolichyl phosphate + phosphate in the intracellular. Dolichyl-diphosphate phosphohydrolase (EC 3.6.1.43), encoded by LOC100783896 or LOC100806625.
- H(+) + GDP-alpha-D-mannose + Dolichyl phosphate <-> Dolichyl phosphate D-mannose + GDP(2-) in the intracellular. GDPmannose:dolichyl-phosphate O-beta-D-mannosyltransferase (EC 2.4.1.83), encoded by LOC100796507 or LOC100527352 or LOC100802117.
- Dolichyl phosphate + MNXM9273 <-> Dolichyl phosphate D-mannose + MNXM9265 in the intracellular. MNXR36298_i (EC 2.4.1.260), encoded by LOC100776070 or LOC100786127.
- Dolichyl phosphate + MNXM9265 <-> Dolichyl phosphate D-mannose + MNXM9262 in the intracellular. R06259_c (EC 2.4.1.259), encoded by LOC100805094 or LOC100805971.
- Dolichyl phosphate + MNXM9262 <-> Dolichyl phosphate D-mannose + (alpha-D-Mannosyl)4-beta-D-mannosyl-diacetylchitobiosyldiphosphodolichol in the intracellular. R06258_c (EC 2.4.1.258), encoded by LOC100793743.
- Dolichyl phosphate D-mannose + MNXM9273 <-> (alpha-D-Mannosyl)8-beta-D-mannosyl-diacetylchitobiosyldiphosphodolichol + Dolichyl phosphate in the intracellular. R06261_c (EC 2.4.1.261), encoded by LOC100805094 or LOC100805971.
- Dolichyl phosphate + MNXM9336 <-> (alpha-D-Mannosyl)8-beta-D-mannosyl-diacetylchitobiosyldiphosphodolichol + Dolichyl beta-D-glucosyl phosphate in the intracellular. R06262_c (EC 2.4.1.267), encoded by LOC100809881.
- UDP + Dolichyl beta-D-glucosyl phosphate <-> UDP-D-glucose(2-) + Dolichyl phosphate in the intracellular. UDPglucose:dolichyl-phosphate beta-D-glucosyltransferase (EC 2.4.1.117), encoded by LOC100793179.
- UDP-N-acetyl-alpha-D-glucosamine(2-) + Dolichyl phosphate <-> UMP(2-) + N-Acetyl-D-glucosaminyldiphosphodolichol in the intracellular. UDP-N-acetyl-D-glucosamine:dolichyl-phosphate N-acetyl-D-glucosamine phosphotransferase (EC 2.7.8.15), encoded by LOC100789475 or LOC100801463.
- H(+) + UDP + N,N'-Diacetylchitobiosyldiphosphodolichol <-> UDP-N-acetyl-alpha-D-glucosamine(2-) + N-Acetyl-D-glucosaminyldiphosphodolichol in the intracellular. UDP-N-acetyl-D-glucosamine:N-acetyl-D-glucosaminyl diphosphodolichol N-acetyl-D-glucosaminyltransferase (EC 2.4.1.141), encoded by LOC100775914 or LOC100778556 or LOC100526989 or LOC100527305.
- MNXM4136 + UDP-N-acetyl-alpha-D-glucosamine(2-) <-> MNXM13387 + UDP in the intracellular. MNXR59987_i (EC 2.4.1.144), encoded by LOC100778832 or LOC100787062 or LOC100804627 or LOC100807933 or LOC100816069.
- UDP + MNXM4136 <-> UDP-N-acetyl-alpha-D-glucosamine(2-) + MNXM7900 in the intracellular. MNXR59986_i (EC 2.4.1.143), encoded by LOC100819421.
- 2 H2O + MNXM9313 <-> 2 D-mannopyranose + MNXM7900 in the intracellular. R05984_c (EC 3.2.1.114), encoded by LOC100806647 or LOC100811858.
- 4 H2O + MNXM6479 <-> 4 D-mannopyranose + MNXM9328 in the intracellular. R05982_c (EC 3.2.1.113), encoded by LOC100789211 or LOC100806551 or LOC100819189 or MAN1.
- UDP + MNXM9313 <-> UDP-N-acetyl-alpha-D-glucosamine(2-) + MNXM9328 in the intracellular. R05983_c (EC 2.4.1.101), encoded by LOC100776378 or LOC100795005.
- 2 H(+) + CDP + Dolichyl phosphate <-> CTP(3-) + Dolichol in the intracellular. CTP:dolichol O-phosphotransferase (EC 2.7.1.108), encoded by LOC100793756 or LOC100799242.
- H2O + Dolichyl phosphate <-> phosphate + Dolichol in the intracellular. dolichyl-phosphate phosphohydrolase (EC 3.1.3.51), encoded by LOC100793756 or LOC100799242.
- Dolichyl phosphate + MNXM9308 <-> Dolichyl beta-D-glucosyl phosphate + MNXM9258 in the intracellular. R06264_c (EC 2.4.1.-, 2.4.1.256), encoded by LOC100792228 or LOC100792293.
- Dolichyl phosphate + MNXM9258 <-> Dolichyl beta-D-glucosyl phosphate + MNXM9336 in the intracellular. R06263_c (EC 2.4.1.265), encoded by LOC100802149.
- H2O + Dolichyl beta-D-glucosyl phosphate <-> H(+) + D-glucopyranose + Dolichyl phosphate in the intracellular. Dolichyl-beta-D-glucosyl-phosphate dolichylphosphohydrolase (EC 3.1.4.48), encoded by LOC100793179.
- H2O + MNXM9298 <-> D-glucopyranose + MNXM9295 in the intracellular. MNXR16404_i (EC 3.2.1.84), encoded by LOC100817168.
- H2O + MNXM9295 <-> D-glucopyranose + MNXM6479 in the intracellular. MNXR16405_i (EC 3.2.1.84), encoded by LOC100817168.
- H2O + MNXM9288 <-> D-glucopyranose + MNXM9298 in the intracellular. MNXR16403_i (EC 3.2.1.106), encoded by LOC100795161 or LOC100795691.
- GDP-alpha-D-mannose + MNXM9326 <-> GDP(2-) + (alpha-D-Mannosyl)4-beta-D-mannosyl-diacetylchitobiosyldiphosphodolichol in the intracellular. glycosyl transferase family 1 protein (EC 2.4.1.131), encoded by LOC100801617 or LOC100808662.
- GDP(2-) + alpha-D-Mannosyl-beta-D-mannosyl-diacetylchitobiosyldiphosphodolichol <-> beta-D-Mannosyldiacetylchitobiosyldiphosphodolichol + GDP-alpha-D-mannose in the intracellular. GDPmannose:glycolipid 1,3-alpha-D-mannosyltransferase (EC 2.4.1.132), encoded by LOC100809168.
- GDP(2-) + beta-D-Mannosyldiacetylchitobiosyldiphosphodolichol <-> N,N'-Diacetylchitobiosyldiphosphodolichol + GDP-alpha-D-mannose in the intracellular. GDPmannose:chitobiosyldiphosphodolichol beta-D-mannosyltransferase (EC 2.4.1.142), encoded by LOC100789238.
- GDP-alpha-D-mannose + MNXM9296 <-> GDP(2-) + MNXM9326 in the intracellular. GDP-mannose:glycolipid 1,2-alpha-D-mannosyltransferase (EC 2.4.1.131), encoded by LOC100801617 or LOC100808662.
- GDP(2-) + MNXM9296 <-> alpha-D-Mannosyl-beta-D-mannosyl-diacetylchitobiosyldiphosphodolichol + GDP-alpha-D-mannose in the intracellular. GDP-D-mannose:D-Man-alpha-(1->3)-D-Man-beta-(1->4)-D-GlcNAc-beta-(1->4)-D-GlcNAc-diphosphodolichol alpha-6-mannosyltransferase (EC 2.4.1.257), encoded by LOC100809168.
- Dolichyl diphosphate + MNXM9288 <-> Protein asparagine + MNXM9308 in the intracellular. R05976_c (EC 2.4.99.18), encoded by LOC100780916 or LOC100805873 or LOC100816018 or LOC100306016 or DAD1 or LOC100780415 or LOC100789480 or LOC100793228 or LOC100796192 or LOC100806815 or LOC100806848 or LOC100814831 or LOC100817203.